Organism: Qipengyuania soli. Proteins placed by automatic annotation (unreviewed entries).

Member: acyl phosphate:glycerol-3-phosphate acyltransferase (EC 2.3.1.275). Genes: plsY (IRL76_08060, A0A7S8F2M5)
  an acyl phosphate + sn-glycerol 3-phosphate = a 1-acyl-sn-glycero-3-phosphate + phosphate [RHEA:34075]
Member: phosphate acyltransferase (EC 2.3.1.274). Genes: plsX (IRL76_08410, A0A7S8IUM6)
  a fatty acyl-[ACP] + phosphate = an acyl phosphate + holo-[ACP] [RHEA:42292]

Pathway: phospholipid metabolism (lipid metabolism) in Qipengyuania soli.
